Pantothenate/CoA biosynthesis in Cuniculiplasma divulgatum PM4 JCM 30641

Genome GCF_900090055.1 (Thermoplasmatota); 5 of 13 orthologous groups present.

- GadA, Aspartate 1-decarboxylase (COG0076; EC 4.1.1.11): CPM_RS06780 (WP_077076490.1, 464 aa)
  L-aspartate + H(+) = beta-alanine + CO2
- CoaA, Pantothenate kinase (COG1072; EC 2.7.1.33): CPM_RS08700 (WP_021789749.1, 316 aa)
  (R)-pantothenate + ATP = (R)-4'-phosphopantothenate + ADP + H(+)
- CoaBC, Phosphopantothenoylcysteine synthetase (COG0452; EC 4.1.1.36;EC 6.3.2.5): CPM_RS02505 (WP_021789905.1, 388 aa), CPM_RS08825 (WP_021789724.1, 194 aa)
  N-[(R)-4-phosphopantothenoyl]-L-cysteine + H(+) = (R)-4'-phosphopantetheine + CO2; (R)-4'-phosphopantothenate + L-cysteine + CTP = N-[(R)-4-phosphopantothenoyl]-L-cysteine + CMP + diphosphate + H(+)
- CAB4, Phosphopantetheine adenylyltransferase (COG1019; EC 2.7.7.3): CPM_RS02410 (WP_077075971.1, 315 aa)
  (R)-4'-phosphopantetheine + ATP + H(+) = 3'-dephospho-CoA + diphosphate
- CoaE, Dephospho-CoA kinase (COG0237; EC 2.7.1.24): CPM_RS06585 (WP_083705326.1, 180 aa)
  3'-dephospho-CoA + ATP = ADP + CoA + H(+)
Not found in this genome: PanB (COG0413), PanE (COG1893), PanD (COG0853), PanC (COG0414), aPPS (COG1701), PanK (COG5146), PoK (COG1829), CoaD (COG0669)
